Kluyveromyces_lactis (Yeast-Species-GEMs, models): Porphyrin and chlorophyll metabolism
Organism: Kluyveromyces lactis
14 reactions and 13 genes.

reaction | equation | compartment | EC | gene rule | PMID
r_0081: 5-aminolevulinate synthase | H+ + L-glycine + succinyl-CoA => 5-aminolevulinate + CO2 + CoA | mitochondrion | 2.3.1.37 | HEM1 [HEM1_KLULA] | -
r_0479: glutamyl-tRNA synthetase | ATP + L-glutamate + tRNA(Glu) => AMP + diphosphate + Glu-tRNA(Glu) | cytoplasm | 6.1.1.17 | GUS1 [Q6CYG1_KLULA] | -
r_0480: glutamyl-tRNA synthetase | ATP + L-glutamate + tRNA(Glu) => AMP + diphosphate + Glu-tRNA(Glu) | mitochondrion | 6.1.1.17 | MSE1 [Q6CKU8_KLULA] | -
r_0935: porphobilinogen synthase | 2 5-aminolevulinate => H+ + 2 H2O + porphobilinogen | cytoplasm | 4.2.1.24 | HEM2 [Q6CKN7_KLULA] | -
r_0557: hydroxymethylbilane synthase | H2O + 4 porphobilinogen => 4 ammonium + preuroporphyrinogen | cytoplasm | 2.5.1.61 | HEM3 [HEM3_KLULA] | -
r_1083: uroporphyrinogen-III synthase | preuroporphyrinogen => H2O + uroporphyrinogen III | cytoplasm | 4.2.1.75 | HEM4 [Q6CU72_KLULA] | -
r_1081: uroporphyrinogen decarboxylase (uroporphyrinogen III) | 4 H+ + uroporphyrinogen III => 4 CO2 + coproporphyrinogen III | cytoplasm | 4.1.1.37 | HEM12 [Q6CKC5_KLULA] | -
r_0304: coproporphyrinogen oxidase (O2 required) | coproporphyrinogen III + 2 H+ + oxygen => 2 CO2 + 2 H2O + protoporphyrinogen | cytoplasm | 1.3.3.3 | HEM13 [F2Z683_KLULA] | -
r_1082: uroporphyrinogen methyltransferase | 2 S-adenosyl-L-methionine + uroporphyrinogen III => H+ + precorrin-2 + 2 S-adenosyl-L-homocysteine | cytoplasm | 2.1.1.107 | MET1 [Q6CJT1_KLULA] | -
r_0998: sirohydrochlorin dehydrogenase | NAD + precorrin-2 => H+ + NADH + sirohydrochlorin | cytoplasm | 1.3.1.76, 4.99.1.4 | MET8 [Q6CUE3_KLULA] | -
r_0999: sirohydrochlorin ferrochetalase | iron(2+) + sirohydrochlorin => 3 H+ + siroheme | cytoplasm | 1.3.1.76, 4.99.1.4 | MET8 [Q6CUE3_KLULA] | -
r_0942: protoporphyrinogen oxidase | 3 oxygen + 2 protoporphyrinogen => 6 H2O + 2 protoporphyrin | mitochondrion | 1.3.3.4 | HEM14 [Q6CVJ2_KLULA] | -
r_0436: ferrochelatase | iron(2+) + protoporphyrin => ferroheme b + 2 H+ | mitochondrion | 4.99.1.1 | HEM15 [Q6CJA5_KLULA] | -
r_0531: Heme O synthase | farnesyl diphosphate + ferroheme b + H2O => diphosphate + heme o | mitochondrion | 2.5.1.- | COX10 [COX10_KLULA] | -

Genes: HEM1, HEM13, HEM15, GUS1, MSE1, COX10, HEM3, HEM2, HEM14, MET8, HEM12, MET1, HEM4